Organism: Sulfurospirillum barnesii SES-3. Proteins placed by automatic annotation (unreviewed entries).

Sub-pathway: (R)-pantoate from 3-methyl-2-oxobutanoate
Step 1 of 2: 3-methyl-2-oxobutanoate hydroxymethyltransferase (EC 2.1.2.11). Genes: panB (Sulba_0446, I3XUZ0)
  (6R)-5,10-methylene-5,6,7,8-tetrahydrofolate + 3-methyl-2-oxobutanoate + H2O = 2-dehydropantoate + (6S)-5,6,7,8-tetrahydrofolate [RHEA:11824]

Sub-pathway: beta-alanine from L-aspartate
Step 1 of 1: aspartate 1-decarboxylase (EC 4.1.1.11). Genes: panD (Sulba_2052, I3XZF7)
  L-aspartate + H(+) = beta-alanine + CO2 [RHEA:19497]

Sub-pathway: (R)-pantothenate from (R)-pantoate and beta-alanine
Step 1 of 1: pantoate--beta-alanine ligase (AMP-forming) (EC 6.3.2.1). Genes: panC (Sulba_0481, I3XV25)
  (R)-pantoate + beta-alanine + ATP = (R)-pantothenate + AMP + diphosphate + H(+) [RHEA:10912]

Pathway: (R)-pantothenate biosynthesis (cofactor biosynthesis) in Sulfurospirillum barnesii SES-3.
